# Cysteine and methionine metabolism - Flavobacterium litorale
KEGG pathway flo00270
Organism: Flavobacterium litorale (Prokaryotes > Bacteria > Bacteroidota > Flavobacterium)
Genes are placed on KEGG's reference pathway by orthology. The organism may not use every step.
Class: Metabolism > Amino acid metabolism

Methionine degradation (module M00035, partly present):
Step 1: L-Methionine => S-Adenosyl-L-methionine. Orthophosphate + Diphosphate + S-Adenosyl-L-methionine <=> ATP + L-Methionine + H2O (R00177, EC 2.5.1.6). Catalysed by S-adenosylmethionine synthetase: metK (K1I41_06085).
Step 2: S-Adenosyl-L-methionine => S-Adenosyl-L-homocysteine. Reaction R04858. No gene is listed for this step.
Step 3: S-Adenosyl-L-homocysteine => L-Homocysteine. S-Adenosyl-L-homocysteine + H2O <=> Adenosine + L-Homocysteine (R00192, EC 3.13.2.1). Catalysed by adenosylhomocysteinase: ahcY (K1I41_02015).
Step 4: L-Serine + L-Homocysteine => L-Cystathionine. L-Serine + L-Homocysteine <=> L-Cystathionine + H2O (R01290, EC 4.2.1.22). Catalysed by cystathionine beta-synthase: K1I41_00815, K1I41_08580.

Further reactions:
S-Adenosylmethioninamine => 5'-Methylthioadenosine. S-Adenosylmethioninamine + Putrescine <=> 5'-Methylthioadenosine + Spermidine (R01920, EC 2.5.1.16). Catalysed by spermidine synthase: K1I41_10200.
5'-Methylthioadenosine => 5-Methylthio-D-ribose. 5'-Methylthioadenosine + H2O <=> Adenine + 5-Methylthio-D-ribose (R01401, EC 3.2.2.9). Catalysed by adenosylhomocysteine nucleosidase: K1I41_09860.
L-Aspartate => 4-Phospho-L-aspartate. ATP + L-Aspartate <=> ADP + 4-Phospho-L-aspartate (R00480, EC 2.7.2.4). Catalysed by aspartate kinase: K1I41_02285.
4-Phospho-L-aspartate => L-Aspartate 4-semialdehyde. L-Aspartate 4-semialdehyde + Orthophosphate + NADP+ <=> 4-Phospho-L-aspartate + NADPH + H+ (R02291, EC 1.2.1.11). Catalysed by aspartate-semialdehyde dehydrogenase: K1I41_02430.
L-Cystathionine => L-Homocysteine. L-Cystathionine + H2O <=> L-Homocysteine + Ammonia + Pyruvate (R01286, EC 4.4.1.13). Catalysed by cysteine-S-conjugate beta-lyase: K1I41_03415.
S-Adenosyl-L-homocysteine => S-Ribosyl-L-homocysteine. S-Adenosyl-L-homocysteine + H2O <=> S-Ribosyl-L-homocysteine + Adenine (R00194, EC 3.2.2.9). Catalysed by adenosylhomocysteine nucleosidase: K1I41_09860.
L-Methionine => Methanethiol. L-Methionine + H2O <=> Methanethiol + Ammonia + 2-Oxobutanoate (R00654, EC 4.4.1.11). Catalysed by methionine-gamma-lyase: K1I41_10395.
2-Oxobutanoate <=> (S)-2-Aminobutanoate. (S)-2-Aminobutanoate + 2-Oxoglutarate <=> 2-Oxobutanoate + L-Glutamate (R10991, EC 2.6.1.42). Catalysed by branched-chain amino acid aminotransferase: K1I41_11450, K1I41_12295.
L-Cysteine <=> Pyruvate. L-Cysteine + H2O <=> Hydrogen sulfide + Pyruvate + Ammonia (R00782, EC 4.4.1.13). Catalysed by cysteine-S-conjugate beta-lyase: K1I41_03415.
3-Sulfino-L-alanine => 3-Sulfinylpyruvate. 3-Sulfino-L-alanine + 2-Oxoglutarate <=> 3-Sulfinylpyruvate + L-Glutamate (R02619, EC 2.6.1.1). Catalysed by aspartate aminotransferase: K1I41_01630, K1I41_08050.
L-Cysteine <=> Mercaptopyruvate. L-Cysteine + 2-Oxoglutarate <=> Mercaptopyruvate + Glutamate (R00896, EC 2.6.1.1). Catalysed by aspartate aminotransferase: K1I41_01630, K1I41_08050.
L-Cysteate <=> 3-Sulfopyruvate. L-Cysteate + 2-Oxoglutarate <=> 3-Sulfopyruvate + L-Glutamate (R02433, EC 2.6.1.1). Catalysed by aspartate aminotransferase: K1I41_01630, K1I41_08050.
L-Cystine => Thiocysteine. L-Cystine + H2O <=> Pyruvate + Ammonia + Thiocysteine (R02408, EC 4.4.1.13). Catalysed by cysteine-S-conjugate beta-lyase: K1I41_03415.
L-Serine => Dehydroalanine. L-Serine <=> Dehydroalanine + H2O (R00590, EC 4.3.1.17). Catalysed by L-serine dehydratase: K1I41_10285.
O-Phospho-L-serine <=> 3-Phosphonooxypyruvate. O-Phospho-L-serine + 2-Oxoglutarate <=> 3-Phosphonooxypyruvate + L-Glutamate (R04173, EC 2.6.1.52). Catalysed by phosphoserine aminotransferase: serC (K1I41_08950).
3-Phosphonooxypyruvate <=> 3-Phospho-D-glycerate. 3-Phospho-D-glycerate + NAD+ <=> 3-Phosphonooxypyruvate + NADH + H+ (R01513, EC 1.1.1.95). Catalysed by D-3-phosphoglycerate dehydrogenase / 2-oxoglutarate reductase: K1I41_04695, K1I41_08945.
L-Methionine S-oxide => L-Methionine. L-Methionine + Thioredoxin disulfide + H2O <=> L-Methionine S-oxide + Thioredoxin (R02025, EC 1.8.4.14). Catalysed by L-methionine (R)-S-oxide reductase: K1I41_06255.
(2R)-3-Sulfolactate <=> 3-Sulfopyruvate. (2R)-3-Sulfolactate + NAD+ <=> 3-Sulfopyruvate + NADH + H+ (R07136, EC 1.1.1.37). Catalysed by malate dehydrogenase: K1I41_08000.
